A KEGG organism pathway
Organism: Aliivibrio wodanis (Prokaryotes > Bacteria > other Gammaproteobacteria > Aliivibrio)
The steps and any description are KEGG's general ones. This genome's genes are matched to them by orthology.

## Genes
icd (AWOD_I_1898): isocitrate dehydrogenase [NADP] [K00031; EC 1.1.1.42]
AWOD_I_2334: aminotransferase class-V [K00830; EC 2.6.1.44, 2.6.1.45, 2.6.1.51]
AWOD_I_0338: AMP-binding enzyme, putative long chain fatty acid Co-A ligase, acetyl-CoA synthetase [K01897; EC 6.2.1.3]
AWOD_I_0345: AMP-binding enzyme, putative long chain fatty acid Co-A ligase, acetyl-CoA synthetase [K01897; EC 6.2.1.3]
AWOD_I_0509: putative AMP-binding acetyl-CoA synthetase [K01897; EC 6.2.1.3]
fadD (AWOD_I_1826): long-chain-fatty-acid-CoA ligase [K01897; EC 6.2.1.3]
nudC (AWOD_I_2498): NADH pyrophosphatase [K03426; EC 3.6.1.22]
catA (AWOD_II_0020): catalase [K03781; EC 1.11.1.6]
sodB (AWOD_I_0904): superoxide dismutase [K04564; EC 1.15.1.1]
sodC (AWOD_p920_71): superoxide dismutase [Cu-Zn] precursor [K04565; EC 1.15.1.1]

The pathway described above: Peroxisome - Aliivibrio wodanis
KEGG pathway awd04146
Class: Cellular Processes > Transport and catabolism

Peroxisomes are essential organelles that play a key role in redox signalling and lipid homeostasis. They contribute to many crucial metabolic processes such as fatty acid oxidation, biosynthesis of ether lipids and free radical detoxification. The biogenesis of peroxisomes starts with the early peroxins PEX3, PEX16 and PEX19 and proceeds via several steps. The import of membrane proteins into peroxisomes needs PEX19 for recognition, targeting and insertion via docking at PEX3. Matrix proteins in the cytosol are recognized by peroxisomal targeting signals (PTS) and transported to the docking complex at the peroxisomal membrane. Peroxisomes' deficiencies lead to severe and often fatal inherited peroxisomal disorders (PD). PDs are usually classified in two groups. The first group is disorders of peroxisome biogenesis which include Zellweger syndrome, and the second group is single peroxisomal enzyme deficiencies.
